EMBL GEMs Devosia chinhatensis IPL18: Polyprenyl Metabolism
Organism: Devosia chinhatensis IPL18
3 reactions and 2 genes.
The model file names no subsystems; reactions are grouped by the subsystem or pathway that their identifiers have in BiGG, VMH, KEGG or MetaCyc, so a group may be only a fragment of its pathway.

reaction | equation | compartment | EC | gene rule | PMID
Decaprenyl synthase | Farnesyl diphosphate + 7 Isopentenyl diphosphate -> 7 Diphosphate + All trans Decaprenyl diphosphate | cytosol | 2.5.1.91 | WP_046104270.1 | -
Undecaprenyl-diphosphate synthase | Isopentenyl diphosphate + All trans Decaprenyl diphosphate -> Diphosphate + Undecaprenyl diphosphate | cytosol | - | WP_046104270.1 | -
2C-methyl-D-erythritol 2,4 cyclodiphosphate dehydratase | 2-C-methyl-D-erythritol 2,4-cyclodiphosphate + H+ -> 1-hydroxy-2-methyl-2-(E)-butenyl 4-diphosphate + H2O | cytosol | - | WP_046105734.1 | -